cyclic electron flow in Candidatus Merdicola faecigallinarum
Subsystem of Merdicola_faecigallinarum_corn_gapFilled_adapted (ParkinsonLab/Chicken_microbiome), a genome-scale metabolic model of Candidatus Merdicola faecigallinarum. It holds 4 reactions and 1 gene.

1. Plastoquinol:oxidized-plastocyanin oxidoreductase (rxn11995_c0), EC 7.1.1.6, 1.10.9.1
   Plastoquinol-1 + 2 Oxidized plastocyanin → 2 H+ + 2 Reduced plastocyanin + Plastoquinone-1  (cytosol)
   Genes: k141_166_14205_12712

2. Plastoquinol:oxidized-plastocyanin oxidoreductase (rxn12059_c0), EC 7.1.1.6, 1.10.9.1
   2 Oxidized plastocyanin + Plastoquinol-9 → 2 H+ + 2 Reduced plastocyanin + Plastoquinone A  (cytosol)
   Genes: k141_166_14205_12712

3. plastoquinol-plastocyanin reductase (rxn20595_c0), EC 7.1.1.6, 1.10.9.1
   2 H+ [cytosol] + 2 Oxidized-Plastocyanins [cytosol] + (all-E)-2,3-dimethyl-5-(3,7,11,15,19,23,27,31,35-nonamethyl-2,6,10,14,18,22,26,30,34-hexatricontanonaenyl)-1,4-benzenediol [cytosol] → 4 H+ [extracellular space] + (all-E)-2,3-dimethyl-5-(3,7,11,15,19,23,27,31,35-nonamethyl-2,6,10,14,18,22,26,30,34-hexatricontanonaenyl)-2,5-cyclohexadiene-1-4-dione [cytosol] + 2 Plastocyanin-Reduced [cytosol]
   Genes: k141_166_14205_12712

4. plastoquinol-plastocyanin reductase (rxn37613_c0), EC 7.1.1.6, 1.10.9.1
   2 Oxidized-Plastocyanins + plastoquinol A → 4 H+ + Plastoquinone A + 2 Plastocyanin-Reduced  (cytosol)
   Genes: k141_166_14205_12712